A KEGG organism pathway
Organism: Bartonella clarridgeiae (Prokaryotes > Bacteria > Alphaproteobacteria > Bartonella)
Projected from a reference pathway through KEGG orthologs, so not all of it need apply to this organism.

## Interactions and regulation (reference wiring, genes placed by orthology)
  Key: -> activation, -| inhibition, => induced expression, =| repressed expression, --- binding, -+- dissociation, ..> indirect effect, -/- lost interaction, ... state change.
  beta-Lactam antibiotics -| pbp/mrcA; ftsI; the complex of acrD + tolC

## Genes
  BARCL_1040: Glycoside hydrolase, family 3-like [K01207; EC 3.2.1.52]
  acrD (BARCL_0248): AcrB/AcrD/AcrF multidrug efflux protein [K18138]
  tolC (BARCL_0950): Outer membrane protein [K12340]
  pbp (BARCL_0382): penicillin binding protein [K05366; EC 2.4.99.28, 3.4.16.4]
  mrcA (BARCL_0742): penicillin-binding protein 1A [K05366; EC 2.4.99.28, 3.4.16.4]
  ftsI (BARCL_1004): Cell division protein/penicillin-binding protein [K03587; EC 3.4.16.4]

This pathway is beta-Lactam resistance - Bartonella clarridgeiae.
KEGG pathway bcd01501
Class: Human Diseases > Drug resistance: antimicrobial
